Organism: Candidatus Nitrosocosmicus oleophilus MY3, genome GCF_000802205.1 (Nitrososphaerota); 11 of 15 orthologous groups of one pathway present.

- NuoB, NADH:ubiquinone oxidoreductase 20 kD subunit (chain B) or related Fe-S oxidoreductase (COG0377; EC 7.1.1.2): NMY3_RS09390 (WP_196815630.1, 171 aa)
  a ubiquinone + NADH + 5 H(+)(in) = a ubiquinol + NAD(+) + 4 H(+)(out)
- NuoD, NADH:ubiquinone oxidoreductase 49 kD subunit (chain D) (COG0649; EC 7.1.1.2): NMY3_RS09400 (WP_196815632.1, 386 aa)
  a ubiquinone + NADH + 5 H(+)(in) = a ubiquinol + NAD(+) + 4 H(+)(out)
- NuoK, NADH:ubiquinone oxidoreductase subunit 11 or 4L (chain K) (COG0713; EC 7.1.1.2): NMY3_RS09420 (WP_196815635.1, 100 aa)
  a ubiquinone + NADH + 5 H(+)(in) = a ubiquinol + NAD(+) + 4 H(+)(out)
- NuoA, NADH:ubiquinone oxidoreductase subunit 3 (chain A) (COG0838; EC 7.1.1.2): NMY3_RS09385 (WP_231099980.1, 130 aa)
  a ubiquinone + NADH + 5 H(+)(in) = a ubiquinol + NAD(+) + 4 H(+)(out)
- NuoJ, NADH:ubiquinone oxidoreductase subunit 6 (chain J) (COG0839; EC 7.1.1.2): NMY3_RS09415 (WP_196818521.1, 173 aa)
  a ubiquinone + NADH + 5 H(+)(in) = a ubiquinol + NAD(+) + 4 H(+)(out)
- NuoC, NADH:ubiquinone oxidoreductase 27 kD subunit (chain C) (COG0852; EC 7.1.1.2): NMY3_RS09395 (WP_196815631.1, 176 aa)
  a ubiquinone + NADH + 5 H(+)(in) = a ubiquinol + NAD(+) + 4 H(+)(out)
- NuoH, NADH:ubiquinone oxidoreductase subunit 1 (chain H) (COG1005; EC 7.1.1.2): NMY3_RS09405 (WP_231100415.1, 358 aa)
  a ubiquinone + NADH + 5 H(+)(in) = a ubiquinol + NAD(+) + 4 H(+)(out)
- NuoN, NADH:ubiquinone oxidoreductase subunit 2 (chain N) (COG1007; EC 7.1.1.2): NMY3_RS09435 (WP_196815636.1, 499 aa)
  a ubiquinone + NADH + 5 H(+)(in) = a ubiquinol + NAD(+) + 4 H(+)(out)
- NuoM, NADH:ubiquinone oxidoreductase subunit 4 (chain M) (COG1008; EC 7.1.1.2): NMY3_RS09425 (WP_231099981.1, 595 aa)
  a ubiquinone + NADH + 5 H(+)(in) = a ubiquinol + NAD(+) + 4 H(+)(out)
- NuoL, Membrane H+-translocase/NADH:ubiquinone oxidoreductase subunit 5 (chain L)/Multisubunit Na+/H+ antiporter, MnhA subunit (COG1009; EC 7.1.1.2): NMY3_RS09430 (WP_231099982.1, 704 aa)
  a ubiquinone + NADH + 5 H(+)(in) = a ubiquinol + NAD(+) + 4 H(+)(out)
- NuoI, Formate hydrogenlyase subunit 6/NADH:ubiquinone oxidoreductase 23 kD subunit (chain I) (COG1143; EC 7.1.1.2): NMY3_RS02105 (WP_196817305.1, 97 aa), NMY3_RS02770 (WP_196817424.1, 97 aa), NMY3_RS05765 (WP_196817963.1, 170 aa), NMY3_RS05865 (WP_196817982.1, 167 aa), NMY3_RS06810 (WP_196818158.1, 166 aa), NMY3_RS09410 (WP_196815634.1, 166 aa), NMY3_RS16115 (WP_231100428.1, 314 aa)
  a ubiquinone + NADH + 5 H(+)(in) = a ubiquinol + NAD(+) + 4 H(+)(out)
Not found in this genome: NuoG (COG1034), NuoF (COG1894), NuoE (COG1905), NDUFA12 (COG3761)

Pathway or system: NADH dehydrogenase.
